Zeatin biosynthesis in Burkholderia thailandensis (strain E264 / ATCC 700388 / DSM 13276 / CIP 106301)
Subsystem of Path2Models BMID000000141841, a genome-scale metabolic model of Burkholderia thailandensis (strain E264 / ATCC 700388 / DSM 13276 / CIP 106301). It holds 1 reaction and 1 gene.
The model assigns no subsystems; reactions are grouped by the KEGG pathway of their KEGG reaction, so a group may be only a fragment of its pathway. Arrows are two-way because the pipeline did not curate directions.

- Dimethylallyl diphosphate + polynucleotide <=> diphosphate(3-) + tRNA containing 6-isopentenyladenosine in the intracellular. delta2-isopentenyl-diphosphate:tRNA isopentenyltransferase (EC 2.5.1.75, 2.5.1.8), encoded by miaA. KEGG R01122.